One subsystem of EMBL GEMs Piscirickettsia salmonis LF 89 ATCC VR 1361, a genome-scale metabolic model of Piscirickettsia salmonis LF 89 ATCC VR 1361: 3 reactions and 1 gene.
The model file names no subsystems; reactions are grouped by the subsystem or pathway that their identifiers have in BiGG, VMH, KEGG or MetaCyc, so a group may be only a fragment of its pathway.

reaction | equation | compartment | EC | gene rule | PMID
5 deoxyribos 5 ylhomocysteinase | H2O + S-Ribosyl-L-homocysteine => L-Homocysteine + D-Ribose | cytosol | 4.4.1.21 | - | -
L methionine R oxide reductase  trdrd | Reduced thioredoxin + L methionine R oxide => H2O + L-Methionine + Oxidized thioredoxin | cytosol | - | WP_017378281.1 | -
L methionine R oxide  H2O2 | Hydrogen peroxide + L-Methionine => H2O + L methionine R oxide | cytosol | - | WP_017378281.1 | -

Subsystem: Amino acids and related molecules